Organism: Bombycilla garrulus. Proteins placed by automatic annotation (unreviewed entries).

Sub-pathway: 5-amino-1-(5-phospho-D-ribosyl)imidazole from N(2)-formyl-N(1)-(5-phospho-D-ribosyl)glycinamide
Step 2 of 2: phosphoribosylformylglycinamidine cyclo-ligase (EC 6.3.3.1); phosphoribosylamine--glycine ligase (EC 6.3.4.13); phosphoribosylglycinamide formyltransferase 1 (EC 2.1.2.2). Genes: Gart_0 (BOMGAR_R10105, A0A7L1MPC2)
  2-formamido-N(1)-(5-O-phospho-beta-D-ribosyl)acetamidine + ATP = 5-amino-1-(5-phospho-beta-D-ribosyl)imidazole + ADP + phosphate + H(+) [RHEA:23032]
  5-phospho-beta-D-ribosylamine + glycine + ATP = N(1)-(5-phospho-beta-D-ribosyl)glycinamide + ADP + phosphate + H(+) [RHEA:17453]
  N(1)-(5-phospho-beta-D-ribosyl)glycinamide + (6R)-10-formyltetrahydrofolate = N(2)-formyl-N(1)-(5-phospho-beta-D-ribosyl)glycinamide + (6S)-5,6,7,8-tetrahydrofolate + H(+) [RHEA:15053]

Sub-pathway: 5-amino-1-(5-phospho-D-ribosyl)imidazole-4-carboxamide from 5-amino-1-(5-phospho-D-ribosyl)imidazole-4-carboxylate
Step 2 of 2: adenylosuccinate lyase (EC 4.3.2.2). Genes: Adsl (BOMGAR_R01018, A0A7L1MQP1)
  N(6)-(1,2-dicarboxyethyl)-AMP = fumarate + AMP [RHEA:16853]
  (2S)-2-[5-amino-1-(5-phospho-beta-D-ribosyl)imidazole-4-carboxamido]succinate = 5-amino-1-(5-phospho-beta-D-ribosyl)imidazole-4-carboxamide + fumarate [RHEA:23920]

Sub-pathway: IMP from 5-formamido-1-(5-phospho-D-ribosyl)imidazole-4-carboxamide
Step 1 of 1: IMP cyclohydrolase (EC 3.5.4.10); phosphoribosylaminoimidazolecarboxamide formyltransferase (EC 2.1.2.3). Genes: Atic (BOMGAR_R07219, A0A7L1LVP2)
  IMP + H2O = 5-formamido-1-(5-phospho-D-ribosyl)imidazole-4-carboxamide [RHEA:18445]
  (6R)-10-formyltetrahydrofolate + 5-amino-1-(5-phospho-beta-D-ribosyl)imidazole-4-carboxamide = 5-formamido-1-(5-phospho-D-ribosyl)imidazole-4-carboxamide + (6S)-5,6,7,8-tetrahydrofolate [RHEA:22192]
  10-formyldihydrofolate + 5-amino-1-(5-phospho-beta-D-ribosyl)imidazole-4-carboxamide = 5-formamido-1-(5-phospho-D-ribosyl)imidazole-4-carboxamide + 7,8-dihydrofolate [RHEA:59144]

Not placed at a step:
Other members. Genes: Airc (BOMGAR_R03356, A0A7L1LT35), Gart_1 (BOMGAR_R13163, A0A7L1MNJ1)

Pathway: IMP biosynthesis via de novo pathway (purine metabolism) in Bombycilla garrulus.
